MapMan bin: Amino acid metabolism > amino acid degradation > lysine > bifunctional lysine ketoglutarate reductase and saccharopine dehydrogenase
Species: Marchantia polymorpha
Database: MapMan bin assignment (MapMan store resource 538)
Identifier: 4.6.4.1
Parent bin: Amino acid metabolism > amino acid degradation > lysine

Genes assigned to this bin (1):
- mapoly0072s0092
